Coenzyme A biosynthesis in Halorubrum cibi

Class: Cofactor biosynthesis. Proteins placed by automatic annotation (unreviewed entries).

Sub-pathway: CoA from (R)-pantothenate
Step 3 of 5: phosphopantothenoylcysteine decarboxylase (EC 4.1.1.36); phosphopantothenate--cysteine ligase (CTP) (EC 6.3.2.5). Genes: coaBC (SAMN06264867_10977, A0A521E7J0)
  N-[(R)-4-phosphopantothenoyl]-L-cysteine + H(+) = (R)-4'-phosphopantetheine + CO2 [RHEA:16793]
  (R)-4'-phosphopantothenate + L-cysteine + CTP = N-[(R)-4-phosphopantothenoyl]-L-cysteine + CMP + diphosphate + H(+) [RHEA:19397]
Step 4 of 5: pantetheine-phosphate adenylyltransferase (EC 2.7.7.3). Genes: coaD (SAMN06264867_103316, A0A521C4K8)
  (R)-4'-phosphopantetheine + ATP + H(+) = 3'-dephospho-CoA + diphosphate [RHEA:19801]

Not placed at a step:
Member: 3-methyl-2-oxobutanoate hydroxymethyltransferase (EC 2.1.2.11). Genes: panB (SAMN06264867_10871, A0A521DVM6)
  (6R)-5,10-methylene-5,6,7,8-tetrahydrofolate + 3-methyl-2-oxobutanoate + H2O = 2-dehydropantoate + (6S)-5,6,7,8-tetrahydrofolate [RHEA:11824]
Member: 2-dehydropantoate 2-reductase (EC 1.1.1.169). Genes: SAMN06264867_101371 (A0A521AU66)
  (R)-pantoate + NADP(+) = 2-dehydropantoate + NADPH + H(+) [RHEA:16233]
  (R)-pantoate + NAD(+) = 2-dehydropantoate + NADH + H(+) [RHEA:61292]
Member: 4-phosphopantoate--beta-alanine ligase (EC 6.3.2.36). Genes: SAMN06264867_110136 (A0A521EI51)
  (R)-4-phosphopantoate + beta-alanine + ATP = (R)-4'-phosphopantothenate + AMP + diphosphate + H(+) [RHEA:27930]
Member: pantoate kinase (EC 2.7.1.169). Genes: SAMN06264867_111115 (A0A521EMA4)
  (R)-pantoate + ATP = (R)-4-phosphopantoate + ADP + H(+) [RHEA:28246]
Member: GTP-dependent dephospho-CoA kinase (EC 2.7.1.237). Genes: SAMN06264867_10152 (A0A521ABZ6)
  3'-dephospho-CoA + GTP = GDP + CoA + H(+) [RHEA:61156]
